Lipid metabolism > lipid A biosynthesis > UDP-3-O-(3-hydroxymyristoyl)glucosamine N-acyltransferase (LpxD)
Panicum hallii, MapMan bin assignment (PLAZA 5.0)

Identifier: 5.6.3
Parent bin: Lipid metabolism > lipid A biosynthesis

Genes assigned to this bin (1):
- Pahal.2G126700
